Hexose metabolism in Patagioenas fasciata monilis

Class: Carbohydrate metabolism. Proteins placed by automatic annotation (unreviewed entries).

Member: aldose 1-epimerase (EC 5.1.3.3). Genes: GALM (AV530_000500, A0A1V4IFF5)
  alpha-D-glucose = beta-D-glucose [RHEA:10264]
  alpha-D-galactose = beta-D-galactose [RHEA:28675]
Member: hexokinase (EC 2.7.1.1); glucokinase (EC 2.7.1.2). Genes: AV530_016062 (A0A1V4KJY4), AV530_001508 (A0A1V4KR01), AV530_001507 (A0A1V4KR11)
  D-glucose + ATP = D-glucose 6-phosphate + ADP + H(+) [RHEA:17825]
  a D-hexose + ATP = a D-hexose 6-phosphate + ADP + H(+) [RHEA:22740]
Member: hexokinase (EC 2.7.1.1); glucokinase (EC 2.7.1.2). Genes: AV530_016061 (A0A1V4KLQ7), AV530_001509 (A0A1V4KR13)
  D-glucose + ATP = D-glucose 6-phosphate + ADP + H(+) [RHEA:17825]
  a D-hexose + ATP = a D-hexose 6-phosphate + ADP + H(+) [RHEA:22740]
  D-fructose + ATP = D-fructose 6-phosphate + ADP + H(+) [RHEA:16125]
Member: hexokinase (EC 2.7.1.1); glucokinase (EC 2.7.1.2). Genes: GCK (AV530_004043, A0A1V4KHD1), HK3 (AV530_008052, A0A1V4KU51)
  D-glucose + ATP = D-glucose 6-phosphate + ADP + H(+) [RHEA:17825]
  a D-hexose + ATP = a D-hexose 6-phosphate + ADP + H(+) [RHEA:22740]
  D-fructose + ATP = D-fructose 6-phosphate + ADP + H(+) [RHEA:16125]
  D-mannose + ATP = D-mannose 6-phosphate + ADP + H(+) [RHEA:11028]
